Heme O biosynthesis in Paludifilum halophilum

Class: Porphyrin-containing compound metabolism. Proteins placed by automatic annotation (unreviewed entries).

Sub-pathway: heme O from protoheme
Step 1 of 1: heme o synthase (EC 2.5.1.141). Genes: cyoE (CHM34_13890, A0A235B426), ctaB (CHM34_13840, A0A235B4X0)
  heme b + (2E,6E)-farnesyl diphosphate + H2O = Fe(II)-heme o + diphosphate [RHEA:28070]
